Phenylalanine, tyrosine and tryptophan biosynthesis - Candidatus Nucleicultrix amoebiphila
KEGG pathway naf00400
Organism: Candidatus Nucleicultrix amoebiphila (Prokaryotes > Bacteria > Alphaproteobacteria > Nucleicultrix)
Genes are placed on KEGG's reference pathway by orthology. The organism may not use every step.
Class: Metabolism > Amino acid metabolism

[Reactions]
  Shikimate => Shikimate 3-phosphate. ATP + Shikimate <=> ADP + Shikimate 3-phosphate (R02412, EC 2.7.1.71). Catalysed by shikimate kinase: GQ61_08225.
  Phenylpyruvate <=> L-Phenylalanine. L-Phenylalanine + 2-Oxoglutarate <=> Phenylpyruvate + L-Glutamate (R00694, EC 2.6.1.1, 2.6.1.9). Catalysed by aspartate aminotransferase: GQ61_00135; histidinol-phosphate aminotransferase: GQ61_06805.
  3-(4-Hydroxyphenyl)pyruvate <=> L-Tyrosine. L-Tyrosine + 2-Oxoglutarate <=> 3-(4-Hydroxyphenyl)pyruvate + L-Glutamate (R00734, EC 2.6.1.1, 2.6.1.9). Catalysed by aspartate aminotransferase: GQ61_00135; histidinol-phosphate aminotransferase: GQ61_06805.
